Organism: Oryza punctata
Source: OpunctataCyc enzyme list, placed on PMN pathways by enzyme name (computationally predicted pathway/genome database)

Reaction steps:
1. a (2R,3S,4S)-leucoanthocyanidin + 2-oxoglutarate + dioxygen => a (4S)- 2,3-dehydroflavan-3,4-diol + succinate + CO2 + H2O (EC 1.14.20.4)
   enzyme: anthocyanidin synthase, encoded by OPUNC01G16580
2. a (4S)- 2,3-dehydroflavan-3,4-diol + H+ => an anthocyanidin with a 3-hydroxy group + H2O (spontaneous)
3. UDP-α-D-glucose + an anthocyanidin with a 3-hydroxy group => an anthocyanidin-3-O-β-D-glucoside + UDP + H+ (EC 2.4.1.115)
   enzyme: anthocyanidin 3-O-glucosyltransferase, encoded by OPUNC11G10920, OPUNC11G10930, OPUNC06G05670, OPUNC07G03020

Genes (5): OPUNC01G16580, OPUNC11G10920, OPUNC11G10930, OPUNC06G05670, OPUNC07G03020

The pathway described above is: anthocyanin biosynthesis

Identifier: PWY-5125
Synonyms: cyanidin 3-O-glucoside biosynthesis
Pathway class: Anthocyanin Biosynthesis
Linked pathways: leucopelargonidin and leucocyanidin biosynthesis; (2R,3S,4S)-leucopelargonidin -> leucopelargonidin and leucocyanidin biosynthesis; (2R,3S,4S)-leucocyanidin -> leucopelargonidin and leucocyanidin biosynthesis
Evidence in the reference record: experimental
References: PMID 11130659, 14561507, 16084717, 15282635, 12828368, 11960739, 11820759, 14552794, 16106293, 11796114, 16494872, 10074715, 11316805, 12240335, 15647808, 15807784, 8819318, 11743081, 3970546, 16464150, 15882656, 12586894, 10938372, 14675436, 11117881, 12789508, 15860424

Summary (from the reference record of this pathway):
General background: Anthocyanins are water-soluble, secondary plant products that constitute a major subgroup (about 15 to 20%) of flavonoids. Almost all vascular plants possess basic anthocyanins such as pelargonidin-3-O-glucoside and cyaniding-3-O-glucoside (this pathway) responsible for the red to magenta coloration of flowers and fruits and delphinidin-3-O-glucoside (anthocyanin biosynthesis (delphinidin 3-O-glucoside)) introducing blue tones to the floral organs of plants [PMID 11130659]. Anthocyanins play important roles as pigments of flowers and fruits in numerous plants across the plant kingdom to attract insects for pollination and act as protectants against UV-B irradiation [PMID 14561507]. They also exhibit anti-oxidant activities and therefore may serve as potential anticancer [PMID 16084717] and anti-arteriosclerosis compounds in human health [PMID 15282635] [PMID 12828368] [PMID 11960739]. Anthocyanines constitute biological active metabolites that also modulate inter-species relationships being intimately connected with the co-existence of plants with, e.g. insects, mammals, and birds [PMID 11820759]. About the pathway: Enzymes: The crucial step in this pathway is the oxidation of leucoanthocyanidins to generate respective cyanidins. Despite of intensive research over the last years (e.g. [PMID 14552794] [PMID 16106293]) this enzymatic step is still not completely understood and requires further study. Anthocyanidin synthase (ANS), a 2-oxoglutarate iron-dependent oxygenase, catalyzes the penultimate step in the biosynthesis of the anthocyanin class of flavonoids [PMID 11796114]. Anthocyanidin synthase catalyzes the in vitro conversion of leucoanthocyanidins to dihydroflavonol and flavonol intermediates (cis- and trans-isoforms) and to a minor degree anthocyanidins. In addition, (+)-catechin was found to be accepted by the ANS forming a 4,4-dimer of the oxidized (+)-catechin [PMID 16494872]. The formation of colored anthocyanidins such as pelargonidin and cyanidin from colorless leucoanthocyanidins (leucopelargonidin, leucocyanidin) was detected by the ANS-catalyzed reaction in the presence of ferrous ion, 2-oxoglutarate and ascorbate, being followed by acidification with HCI [PMID 10074715]. It has been shown that recombinant ANSs from several model plant species, snapdragon, petunia, torenia, and maize, catalyze the formation of anthocyanidins in vitro through a 2-oxoglutarate-dependent oxidation of corresponding leucoanthocyanidins [PMID 11316805]. Assuming that the site of initial oxidation is the same for anthocyanidin and dihydroflavonol formation, evidence is presented for initial oxidation at the C-3 position of the flavonoid C-ring and for two bifurcating steps during catalysis by anthocyanidin synthase [PMID 12240335]. It is assumed that the anthocyanidin synthase proceeds via stereospecific hydroxylation at the C-3 atom of the leucocyanidins which furthermore spontaneously dehydrate and finally form stable isomers, i.e. anthocyanidin pseudobase (3-flaven-2,3-diol). The other enzyme of the pathway, UDPG: flavonoid 3-O-glucosyltransferase (3-UGT) is considered as a final enzyme necessary for producing the earliest stable anthocyanin molecules in plant cells. Glucosylation is one of the most prominent modifications of compounds involved in plant secondary metabolism and often represents final steps within a pathway [PMID 15647808]. Flavonoid 3-O-glucosyltransferases catalyzing red to magenta colored anthocyanins have been identified in many plant genera such as Arabidopsis [PMID 15807784] and Gentiana [PMID 8819318]. Regulation: The flavonoid biosynthetic pathway belongs to one of the most intensely studied areas of plant secondary metabolism [PMID 11743081] and provides probably the best-investigated regulatory system in plants [PMID 15860424]. It has long been suggested that enzymes involved in the phenylpropanoid and flavonoid pathweay form multienzyme complexes that channel substrates towards required metabolic routes and entail a complex regulation [PMID 3970546]. Anthocyanin and proanthocyanin biosynthesis is basically regulated by transcription factors with MYB or helix-loop-helix (HLH) domains and a WD40 protein. Those proteins are able to mutually interact in response to the demand of the plant resulting in the activation of corresponding structural pigmentation genes [PMID 16464150] [PMID 15882656] [PMID 12586894]. Little is known so far what regulates the regulators, but light and plant hormones have been established to be central to the expression of anthocyanin biosynthetic genes [PMID 16464150]. Transport: Anthocyanins are known to be accumulated in vacuoles where the acidic environment finally causes the alteration from colorless to colored pigments. A growing body of evidence specifies that flavonoid synthesis takes place in the cytoplasm indicating that a transport step is involved in the overall biosynthesis scheme [PMID 16464150]. Genes encoding glutathione S-transferases (GST's) linked to the sequestration of anthocyanins into the tonoplast have been found in Petunia (AN9) [PMID 10938372], carnation [PMID 12789508] and Arabidopsis (TT19) [PMID 14675436]. Besides transporters that bind to certain anthocyanins and carry them to the vacuole special intravacuolar bodies, i.e. anthocyanic vacuolar inclusions (AVIs) have been found to be involved in the transport and/or accumulation of anthocyanins. They appear to serve as anthocyanin traps concentrating the pigments (preferentially anthocyanidin 3,5-diglycosides) to a proteinaceous matrix [PMID 11117881].
